Protein biosynthesis > organelle machinery > mitochondrial ribosome biogenesis > large ribosomal subunit proteome > component uL6m
Spirodela polyrhiza, MapMan bin assignment (MapMan store resource 545)

Identifier: 17.6.1.2.6
Parent bin: Protein biosynthesis > organelle machinery > mitochondrial ribosome biogenesis > large ribosomal subunit proteome

Genes assigned to this bin (1):
- spipo10g0008600
